B6U0R1
Organism: Zea mays

Ligands in cell-cell communication lists:
A0A317Y5S0: listed by PlantPhoneDB; from orthologs
A0A317Y6F6: listed by PlantPhoneDB; from orthologs
B4FM74: listed by PlantPhoneDB; from orthologs
B4FPR9: listed by PlantPhoneDB; from orthologs
B6TE04: listed by PlantPhoneDB; from orthologs
B6TWW2: listed by PlantPhoneDB; from orthologs
B8A2D7: listed by PlantPhoneDB; from orthologs